A KEGG organism pathway
Organism: Vidua macroura (Pin-tailed whydah) (Eukaryotes > Animals > Birds > Passeriformes)
Projected from a reference pathway through KEGG orthologs, so not all of it need apply to this organism.
Only part of this genome's gene assignments is listed here.

Reactions
L-Tyrosine => L-Tyrosyl-tRNA(Tyr). ATP + L-Tyrosine + tRNA(Tyr) <=> AMP + Diphosphate + L-Tyrosyl-tRNA(Tyr) (R02918, EC 6.1.1.1). Catalysed by tyrosyl-tRNA synthetase: YARS2 (128807735), YARS1 (128818853).
L-Arginine => L-Arginyl-tRNA(Arg). ATP + L-Arginine + tRNA(Arg) <=> AMP + Diphosphate + L-Arginyl-tRNA(Arg) (R03646, EC 6.1.1.19). Catalysed by arginyl-tRNA synthetase: RARS2 (128804631), RARS1 (128814691).
L-Asparagine => L-Asparaginyl-tRNA(Asn). ATP + L-Asparagine + tRNA(Asn) <=> AMP + Diphosphate + L-Asparaginyl-tRNA(Asn) (R03648, EC 6.1.1.22). Catalysed by asparaginyl-tRNA synthetase: NARS2 (128804203), NARS1 (128822567).
L-Asparaginyl-tRNA(Asn) => L-Aspartyl-tRNA(Asn). L-Asparaginyl-tRNA(Asn) + L-Glutamate + Orthophosphate + ADP <=> L-Aspartyl-tRNA(Asn) + L-Glutamine + ATP + H2O (R04212, EC 6.3.5.6). Catalysed by aspartyl-tRNA(Asn)/glutamyl-tRNA(Gln) amidotransferase subunit B: GATB (128806833).
L-Cysteine => L-Cysteinyl-tRNA(Cys). ATP + L-Cysteine + tRNA(Cys) <=> AMP + Diphosphate + L-Cysteinyl-tRNA(Cys) (R03650, EC 6.1.1.16). Catalysed by cysteinyl-tRNA synthetase: CARS1 (128809300).
L-Glutamine => Glutaminyl-tRNA. ATP + L-Glutamine + tRNA(Gln) <=> AMP + Diphosphate + Glutaminyl-tRNA (R03652, EC 6.1.1.18). Catalysed by glutaminyl-tRNA synthetase: QARS1 (128814098).
Glutaminyl-tRNA => L-Glutamyl-tRNA(Gln). Glutaminyl-tRNA + L-Glutamate + Orthophosphate + ADP <=> L-Glutamyl-tRNA(Gln) + L-Glutamine + ATP + H2O (R03905, EC 6.3.5.7). Catalysed by aspartyl-tRNA(Asn)/glutamyl-tRNA(Gln) amidotransferase subunit B: GATB.
Glycine => Glycyl-tRNA(Gly). ATP + Glycine + tRNA(Gly) <=> AMP + Diphosphate + Glycyl-tRNA(Gly) (R03654, EC 6.1.1.14). Catalysed by glycyl-tRNA synthetase: GARS1 (128813522).
L-Isoleucine => L-Isoleucyl-tRNA(Ile). ATP + L-Isoleucine + tRNA(Ile) <=> AMP + Diphosphate + L-Isoleucyl-tRNA(Ile) (R03656, EC 6.1.1.5). Catalysed by isoleucyl-tRNA synthetase: IARS2 (128805794), IARS1 (128813858).
L-Leucine => L-Leucyl-tRNA. ATP + L-Leucine + tRNA(Leu) <=> AMP + Diphosphate + L-Leucyl-tRNA (R03657, EC 6.1.1.4). Catalysed by leucyl-tRNA synthetase: LARS2 (128812277), LARS1 (128814821).
L-Lysine => L-Lysyl-tRNA. ATP + L-Lysine + tRNA(Lys) <=> AMP + Diphosphate + L-Lysyl-tRNA (R03658, EC 6.1.1.6). Catalysed by lysyl-tRNA synthetase, class II: KARS1 (128812827).
L-Methionyl-tRNA + 10-Formyltetrahydrofolate <=> Tetrahydrofolate + N-Formylmethionyl-tRNA (R03940, EC 2.1.2.9). Catalysed by methionyl-tRNA formyltransferase: MTFMT (128813117).
L-Phenylalanine => L-Phenylalanyl-tRNA(Phe). ATP + L-Phenylalanine + tRNA(Phe) <=> AMP + Diphosphate + L-Phenylalanyl-tRNA(Phe) (R03660, EC 6.1.1.20). Catalysed by phenylalanyl-tRNA synthetase alpha chain: FARS2 (128803206); phenylalanyl-tRNA synthetase beta chain: FARSB (128812285).
L-Proline => L-Prolyl-tRNA(Pro). ATP + L-Proline + tRNA(Pro) <=> AMP + Diphosphate + L-Prolyl-tRNA(Pro) (R03661, EC 6.1.1.15). Catalysed by prolyl-tRNA synthetase: PARS2 (128811501); bifunctional glutamyl/prolyl-tRNA synthetase: EPRS1 (128805094).
L-Serine => L-Seryl-tRNA(Ser). ATP + L-Serine + tRNA(Ser) <=> AMP + Diphosphate + L-Seryl-tRNA(Ser) (R03662, EC 6.1.1.11). Catalysed by seryl-tRNA synthetase: SARS1 (128818514).
L-Threonine => L-Threonyl-tRNA(Thr). ATP + L-Threonine + tRNA(Thr) <=> AMP + Diphosphate + L-Threonyl-tRNA(Thr) (R03663, EC 6.1.1.3). Catalysed by threonyl-tRNA synthetase: 128813516, TARS1 (128821784).
L-Tryptophan => L-Tryptophanyl-tRNA(Trp). ATP + L-Tryptophan + tRNA(Trp) <=> AMP + Diphosphate + L-Tryptophanyl-tRNA(Trp) (R03664, EC 6.1.1.2). Catalysed by tryptophanyl-tRNA synthetase: WARS1 (128808655).
L-Aspartate => L-Aspartyl-tRNA(Asp). tRNA(Asp) + L-Aspartate + ATP <=> L-Aspartyl-tRNA(Asp) + Diphosphate + AMP (R05577, EC 6.1.1.12). Catalysed by aspartyl-tRNA synthetase: DARS2 (128811175); aspartyl-tRNA synthetase: DARS1 (128809646).
L-Glutamate => L-Glutamyl-tRNA(Glu). tRNA(Glu) + L-Glutamate + ATP <=> L-Glutamyl-tRNA(Glu) + Diphosphate + AMP (R05578, EC 6.1.1.17). Catalysed by glutamyl-tRNA synthetase: EARS2 (128815506); bifunctional glutamyl/prolyl-tRNA synthetase: EPRS1.
L-Serine => L-Seryl-tRNA(Sec). ATP + L-Serine + tRNA(Sec) <=> AMP + Diphosphate + L-Seryl-tRNA(Sec) (R08218, EC 6.1.1.11). Catalysed by seryl-tRNA synthetase: SARS1.
O-Phosphoseryl-tRNA(Sec) => L-Selenocysteinyl-tRNA(Sec). O-Phosphoseryl-tRNA(Sec) + Selenophosphoric acid + H2O <=> L-Selenocysteinyl-tRNA(Sec) + 2 Orthophosphate (R08224, EC 2.9.1.2). Catalysed by O-phospho-L-seryl-tRNASec:L-selenocysteinyl-tRNA synthase: SEPSECS (128806732).

Other genes on the map
TRNAD-GUC (128804445): tRNA Asp [K14221]
TRNAD-GUC (128808269): tRNA Asp [K14221]
TRNAD-GUC (128808271): tRNA Asp [K14221]
TRNAD-GUC (128808272): tRNA Asp [K14221]
TRNAD-GUC (128816604): tRNA Asp [K14221]
TRNAD-GUC (128816606): tRNA Asp [K14221]
trnD(guc) (63024180): tRNA Asp [K14221]
TRNAQ-CUG (128802706): tRNA Gln [K14223]
TRNAQ-CUG (128812540): tRNA Gln [K14223]
TRNAQ-CUG (128812543): tRNA Gln [K14223]
TRNAQ-CUG (128812546): tRNA Gln [K14223]
TRNAQ-CUG (128812547): tRNA Gln [K14223]
TRNAQ-CUG (128812550): tRNA Gln [K14223]
TRNAQ-CUG (128813660): tRNA Gln [K14223]
TRNAQ-CUG (128817062): tRNA Gln [K14223]
TRNAQ-UUG (128817063): tRNA Gln [K14223]
TRNAQ-UUG (128820000): tRNA Gln [K14223]
trnQ(uug) (63024170): tRNA Gln [K14223]
TRNAH-GUG (128804455): tRNA His [K14226]
TRNAH-GUG (128813095): tRNA His [K14226]
TRNAH-GUG (128813658): tRNA His [K14226]
TRNAH-GUG (128813662): tRNA His [K14226]
TRNAH-GUG (128822704): tRNA His [K14226]
trnH(gug) (63024191): tRNA His [K14226]
TRNAF-GAA (128820445): tRNA-Phe [K14231]
TRNAW-CCA (128808273): tRNA Trp [K14235]
TRNAW-CCA (128818835): tRNA Trp [K14235]
TRNAW-CCA (128820866): tRNA Trp [K14235]
TRNAW-CCA (128820869): tRNA Trp [K14235]
trnW(uca) (63024173): tRNA Trp [K14235]
TRNAY-GUA (128820426): tRNA Tyr [K14236]
TRNAY-GUA (128820471): tRNA Tyr [K14236]
TRNAY-GUA (128820510): tRNA Tyr [K14236]
TRNAY-GUA (128820525): tRNA Tyr [K14236]
TRNAY-GUA (128820540): tRNA Tyr [K14236]
TRNAY-GUA (128820553): tRNA Tyr [K14236]
TRNAY-GUA (128820566): tRNA Tyr [K14236]
TRNAY-GUA (128820577): tRNA Tyr [K14236]
trnY(gua) (63024177): tRNA Tyr [K14236]
TRNASTOP-UCA (128805863): tRNA Sec [K14238]

This pathway is Aminoacyl-tRNA biosynthesis - Vidua macroura (Pin-tailed whydah).
KEGG pathway vmc00970
Class: Genetic Information Processing > Translation
